UDP-alpha-D-glucuronate biosynthesis in Ustilago bromivora

Class: Nucleotide-sugar biosynthesis. Proteins placed by automatic annotation (unreviewed entries).

Sub-pathway: UDP-alpha-D-glucuronate from UDP-alpha-D-glucose
Step 1 of 1: UDP-glucose 6-dehydrogenase (EC 1.1.1.22). Genes: UBRO2_05324 (A0A1K0H1L5)
  UDP-alpha-D-glucose + 2 NAD(+) + H2O = UDP-alpha-D-glucuronate + 2 NADH + 3 H(+) [RHEA:23596]
